Chorismate biosynthesis in Mannheimia granulomatis

Class: Metabolic intermediate biosynthesis. Proteins placed by automatic annotation (unreviewed entries).

Sub-pathway: chorismate from D-erythrose 4-phosphate and phosphoenolpyruvate
Step 1 of 7: 3-deoxy-7-phosphoheptulonate synthase (EC 2.5.1.54). Genes: AK33_07195 (A0A011LXH1), AK33_04975 (A0A011LZC1)
  D-erythrose 4-phosphate + phosphoenolpyruvate + H2O = 7-phospho-2-dehydro-3-deoxy-D-arabino-heptonate + phosphate [RHEA:14717]
Step 2 of 7: 3-dehydroquinate synthase (EC 4.2.3.4). Genes: aroB (AK33_01540, A0A011P9W6)
  7-phospho-2-dehydro-3-deoxy-D-arabino-heptonate = 3-dehydroquinate + phosphate [RHEA:21968]
Step 3 of 7: 3-dehydroquinate dehydratase (EC 4.2.1.10). Genes: aroQ (AK33_05530, A0A011NCQ0)
  3-dehydroquinate = 3-dehydroshikimate + H2O [RHEA:21096]
Step 4 of 7: shikimate dehydrogenase (NADP(+)) (EC 1.1.1.25). Genes: aroE (AK33_04680, A0A011P827)
  shikimate + NADP(+) = 3-dehydroshikimate + NADPH + H(+) [RHEA:17737]
Step 5 of 7: shikimate kinase (EC 2.7.1.71). Genes: aroK (AK33_01545, A0A011NFE4)
  shikimate + ATP = 3-phosphoshikimate + ADP + H(+) [RHEA:13121]
Step 6 of 7: 3-phosphoshikimate 1-carboxyvinyltransferase (EC 2.5.1.19). Genes: aroA (AK33_06920, A0A011LXA4)
  3-phosphoshikimate + phosphoenolpyruvate = 5-O-(1-carboxyvinyl)-3-phosphoshikimate + phosphate [RHEA:21256]
Step 7 of 7: chorismate synthase (EC 4.2.3.5). Genes: aroC (AK33_08885, A0A011NAQ6)
  5-O-(1-carboxyvinyl)-3-phosphoshikimate = chorismate + phosphate [RHEA:21020]
